N-acetylneuraminate degradation in Chaetops frenatus

Class: Amino-sugar metabolism. Proteins placed by automatic annotation (unreviewed entries).

Sub-pathway: D-fructose 6-phosphate from N-acetylneuraminate
Step 4 of 5: N-acetylglucosamine-6-phosphate deacetylase (EC 3.5.1.25). Genes: Amdhd2 (CHAFRE_R08856, A0A7L3EHR5)
  N-acetyl-D-glucosamine 6-phosphate + H2O = D-glucosamine 6-phosphate + acetate [RHEA:22936]
